Classical Kir channels

Organism: Danio rerio
Source: Reactome R-DRE-1296053; GO: potassium ion transmembrane transport (GO:0071805)

Inferred computationally, by protein orthology, from the curated human pathway; names of forms and residue numbers follow that pathway's proteins.

Parent pathway: Inwardly rectifying K+ channels

Evidence (PubMed): 10599834

Steps:

Step 1: Activation of classical Kir channels
Equation: K+ [extracellular region] => K+ [cytosol]
Catalysed by: KCNJ tetramer [plasma membrane], inward rectifier potassium channel activity
Where:
  KCNJ tetramer = complex of 4 KCNJs
  KCNJs = any of kcnj2a, KCNJ4, kcnj12a, KCNJ14
Evidence (PubMed): 15795311

Participating genes (4): F1QH85, kcnj12a, kcnj14, kcnj2a